Vitamin B6 metabolism - Methanogenium organophilum
KEGG pathway mou00750
Organism: Methanogenium organophilum (Prokaryotes > Archaea > Methanobacteriota > Methanogenium)
Derived from the reference map by orthology, which does not show that the pathway is active here.
Class: Metabolism > Metabolism of cofactors and vitamins

Reactions
- D-Ribose 5-phosphate + D-Glyceraldehyde 3-phosphate + L-Glutamine => Pyridoxal phosphate. D-Ribose 5-phosphate + D-Glyceraldehyde 3-phosphate + L-Glutamine <=> Pyridoxal phosphate + L-Glutamate + 3 H2O + Orthophosphate (R10089, EC 4.3.3.6). Catalysed by pyridoxal 5'-phosphate synthase pdxS subunit: pdxS (OU421_06085); pyridoxal 5'-phosphate synthase pdxT subunit: pdxT (OU421_06090).
- O-Phospho-4-hydroxy-L-threonine => 4-Hydroxy-L-threonine. O-Phospho-4-hydroxy-L-threonine + H2O <=> 4-Hydroxy-L-threonine + Orthophosphate (R05086, EC 4.2.3.1). Catalysed by threonine synthase: thrC (OU421_09170).

Modules complete in this genome
- Pyridoxal phosphate biosynthesis, R5P + glyceraldehyde-3P + glutamine => pyridoxal-P (M00916)
